Organism: Croceivirga radicis. Proteins placed by automatic annotation (unreviewed entries).

Sub-pathway: acetyl-CoA from acetate
Step 1 of 2: acetate kinase (EC 2.7.2.1). Genes: ackA (BUL40_03675, A0A1V6LU74)
  acetate + ATP = acetyl phosphate + ADP [RHEA:11352]
Step 2 of 2: phosphate acetyltransferase (EC 2.3.1.8). Genes: BUL40_03670 (A0A1V6LUA2)
  acetyl-CoA + phosphate = acetyl phosphate + CoA [RHEA:19521]

Pathway: acetyl-CoA biosynthesis (metabolic intermediate biosynthesis) in Croceivirga radicis.
